A KEGG organism pathway
Organism: Paramagnetospirillum magneticum (Prokaryotes > Bacteria > Alphaproteobacteria > Paramagnetospirillum)
The steps and any description are KEGG's general ones. This genome's genes are matched to them by orthology.

## Reaction sequence 1
1) Phosphatidate => CDP-diacylglycerol. CTP + Phosphatidate <=> Diphosphate + CDP-diacylglycerol (R01799, EC 2.7.7.41). Catalysed by phosphatidate cytidylyltransferase: amb2493.
2) CDP-diacylglycerol => Phosphatidylserine. CDP-diacylglycerol + L-Serine <=> CMP + Phosphatidylserine (R01800, EC 2.7.8.8). Catalysed by CDP-diacylglycerol---serine O-phosphatidyltransferase: amb0603.
3) Phosphatidylserine => Phosphatidylethanolamine. Phosphatidylserine <=> Phosphatidylethanolamine + CO2 (R02055, EC 4.1.1.65). Catalysed by phosphatidylserine decarboxylase: amb0604.

## Further reactions
* sn-Glycero-3-phosphocholine => sn-Glycerol 3-phosphate + Choline. sn-Glycero-3-phosphocholine + H2O <=> Choline + sn-Glycerol 3-phosphate (R01030, EC 3.1.4.46). Catalysed by glycerophosphoryl diester phosphodiesterase: amb0527.
* sn-Glycerol 3-phosphate <=> Glycerone phosphate. sn-Glycerol 3-phosphate + NAD+ <=> Glycerone phosphate + NADH + H+ (R00842, EC 1.1.1.94). Catalysed by glycerol-3-phosphate dehydrogenase (NAD(P)+): amb4006.
* 1-Acyl-sn-glycerol 3-phosphate => Phosphatidate. Phosphatidate + CoA <=> 1-Acyl-sn-glycerol 3-phosphate + Acyl-CoA (R02241, EC 2.3.1.51). Catalysed by 1-acyl-sn-glycerol-3-phosphate acyltransferase: amb4445.
* sn-Glycerol 3-phosphate <=> Glycerone phosphate. sn-Glycerol 3-phosphate + NADP+ <=> Glycerone phosphate + NADPH + H+ (R00844, EC 1.1.1.94). Catalysed by glycerol-3-phosphate dehydrogenase (NAD(P)+): amb4006.
* sn-Glycerol 3-phosphate => 1-Acyl-sn-glycerol 3-phosphate. Acyl phosphate + sn-Glycerol 3-phosphate <=> 1-Acyl-sn-glycerol 3-phosphate + Orthophosphate (R12241, EC 2.3.1.275). Catalysed by acyl phosphate:glycerol-3-phosphate acyltransferase: amb3613.
* sn-Glycero-3-phosphoethanolamine => Ethanolamine + sn-Glycerol 3-phosphate. sn-Glycero-3-phosphoethanolamine + H2O <=> Ethanolamine + sn-Glycerol 3-phosphate (R01470, EC 3.1.4.46). Catalysed by glycerophosphoryl diester phosphodiesterase: amb0527.
* 2-Acyl-sn-glycero-3-phosphoethanolamine => Phosphatidylethanolamine. Acyl-[acyl-carrier protein] + 2-Acyl-sn-glycero-3-phosphoethanolamine <=> Acyl-carrier protein + Phosphatidylethanolamine (R04864, EC 2.3.1.40). Catalysed by acyl-[acyl-carrier-protein]-phospholipid O-acyltransferase / long-chain-fatty-acid--[acyl-carrier-protein] ligase: amb2972.
* CDP-diacylglycerol => Phosphatidylglycerophosphate. CDP-diacylglycerol + sn-Glycerol 3-phosphate <=> CMP + Phosphatidylglycerophosphate (R01801, EC 2.7.8.5). Catalysed by CDP-diacylglycerol---glycerol-3-phosphate 3-phosphatidyltransferase: amb3799.
* Phosphatidylglycerophosphate => Phosphatidylglycerol. Phosphatidylglycerophosphate + H2O <=> Phosphatidylglycerol + Orthophosphate (R02029, EC 3.1.3.27). Catalysed by phosphatidylglycerophosphatase A: amb2547.

This pathway is Glycerophospholipid metabolism - Paramagnetospirillum magneticum.
KEGG pathway mag00564
Class: Metabolism > Lipid metabolism

## Modules complete in this genome
* Phosphatidylethanolamine (PE) biosynthesis, PA => PS => PE (M00093)
